Novobiocin biosynthesis - Dermatobacter hominis
KEGG pathway dhi00401
Organism: Dermatobacter hominis (Prokaryotes > Bacteria > Actinomycetota > Dermatobacter)
Genes are placed on KEGG's reference pathway by orthology. The organism may not use every step.
Class: Metabolism > Biosynthesis of other secondary metabolites

[Reactions]
* L-Tyrosine <=> 3-(4-Hydroxyphenyl)pyruvate. L-Tyrosine + 2-Oxoglutarate <=> 3-(4-Hydroxyphenyl)pyruvate + L-Glutamate (R00734, EC 2.6.1.1, 2.6.1.9). Catalysed by aspartate aminotransferase: LH044_05975; histidinol-phosphate aminotransferase: hisC (LH044_00460).
* Prephenate => 3-(4-Hydroxyphenyl)pyruvate. Prephenate + NAD+ <=> 3-(4-Hydroxyphenyl)pyruvate + CO2 + NADH + H+ (R01728, EC 1.3.1.12). Catalysed by prephenate dehydrogenase: LH044_01695.

[Compounds on the reference map, across all species]
L-Tyrosine; L-Proline; Prephenate; 3-(4-Hydroxyphenyl)pyruvate; Coumermycin A1; Novobiocin; Clorobiocin; 3-Dimethylallyl-4-hydroxyphenylpyruvate; 3-Dimethylallyl-4-hydroxymandelic acid; 3-Dimethylallyl-4-hydroxybenzoate; 3-Dimethylallyl-4-hydroxybenzaldehyde; 3-Dimethylallyl-beta-hydroxy-L-tyrosyl-[pcp]; L-Tyrosyl-[pcp]; beta-Hydroxy-L-tyrosyl-[pcp]; beta-Keto-L-tyrosyl-[pcp]; 2-Hydroxy-beta-keto-L-tyrosyl-[pcp]; 3-Amino-4,7-dihydroxycoumarin; 3-Amino-4,7-dihydroxy-8-chlorocoumarin; L-Prolyl-[pcp]; Chlorobiocic acid; Novclobiocin 105; Novclobiocin 104; Novobiocic acid; Demethyldecarbamoylnovobiocin; Decarbamoylnovobiocin; 3-Methylpyrrole-2,4-dicarboxylic acid; Coumermic acid; Coumermycin D; dTDP-5-dimethyl-L-lyxose; Pyrrole-2-carbonyl-[pcp]; 8-Demethylnovobiocic acid; 5-[[(4,7-Dihydroxy-2-oxo-2H-1-benzopyran-3-yl)amino]carbonyl]-4-methyl-1H-pyrrole-3-carboxylate

[Related pathways]
* Arginine and proline metabolism; Phenylalanine, tyrosine and tryptophan biosynthesis; Polyketide sugar unit biosynthesis
